Nitrate reduction (assimilation) in Advenella incenata

Class: Nitrogen metabolism. Proteins placed by automatic annotation (unreviewed entries).

Other members. Genes: EV681_1168 (A0A4V2FTT3)
